# Starch and sucrose metabolism - Modestobacter sp. L9-4
KEGG pathway mom00500
Organism: Modestobacter sp. L9-4 (Prokaryotes > Bacteria > Actinomycetota > Modestobacter)
The steps and any description are KEGG's general ones. This genome's genes are matched to them by orthology.
Only part of this genome's gene assignments is listed here.
Class: Metabolism > Carbohydrate metabolism

Trehalose biosynthesis, D-glucose-1P => trehalose (module M00565, partly present):
(1) D-Glucose 1-phosphate => ADP-glucose. ATP + D-Glucose 1-phosphate <=> Diphosphate + ADP-glucose (R00948, EC 2.7.7.27). Catalysed by glucose-1-phosphate adenylyltransferase: KUM42_13735, glgC (KUM42_15250).
(2) ADP-glucose => Amylose. Reaction R02421.
(3) Amylose => Starch. Reaction R02110.
(4) Starch => Maltodextrin. Starch + n H2O <=> (n+1) Maltodextrin (R11261, EC 3.2.1.68). Catalysed by isoamylase: glgX (KUM42_02775), glgX (KUM42_05505).
(5) Maltodextrin <=> 1-alpha-D-[(1->4)-alpha-D-Glucosyl](n-1)-alpha-D-glucopyranoside (R01824, EC 5.4.99.15). Catalysed by (1->4)-alpha-D-glucan 1-alpha-D-glucosylmutase: treY (KUM42_02780).
(6) 1-alpha-D-[(1->4)-alpha-D-Glucosyl](n-1)-alpha-D-glucopyranoside => alpha,alpha-Trehalose. 1-alpha-D-[(1->4)-alpha-D-Glucosyl](n-1)-alpha-D-glucopyranoside + H2O <=> alpha,alpha-Trehalose + Maltodextrin (R11256, EC 3.2.1.141). Catalysed by maltooligosyltrehalose trehalohydrolase: treZ (KUM42_02790).

Glycogen degradation, glycogen => glucose-6P (module M00855, partly present):
(1) Starch => D-Glucose 1-phosphate. Starch + Orthophosphate <=> Amylose + D-Glucose 1-phosphate (R02111, EC 2.4.1.1). Catalysed by glycogen phosphorylase: glgP (KUM42_05515); 4-alpha-glucanotransferase: malQ (KUM42_19605).
(2) D-Glucose 1-phosphate <=> D-Glucose 6-phosphate (R08639, EC 5.4.2.2). Catalysed by phosphoglucomutase: pgm (KUM42_10160).

Further reactions:
- D-Glucose 1-phosphate => UDP-glucose. UTP + D-Glucose 1-phosphate <=> Diphosphate + UDP-glucose (R00289, EC 2.7.7.9). Catalysed by UTP--glucose-1-phosphate uridylyltransferase: KUM42_13990.
- D-Glucose => D-Glucose 6-phosphate. ATP + D-Glucose <=> ADP + D-Glucose 6-phosphate (R00299, EC 2.7.1.2). Catalysed by glucokinase: KUM42_02940, KUM42_18285.
- D-Glucose 6-phosphate <=> D-Fructose 6-phosphate (R00771, EC 5.3.1.9). Catalysed by glucose-6-phosphate isomerase: pgi (KUM42_04655); glucose-6-phosphate isomerase, archaeal: KUM42_14310.
- alpha,alpha'-Trehalose 6-phosphate => alpha,alpha-Trehalose. alpha,alpha'-Trehalose 6-phosphate + H2O <=> alpha,alpha-Trehalose + Orthophosphate (R02778, EC 3.1.3.12). Catalysed by trehalose 6-phosphate phosphatase: otsB (KUM42_10010).
- D-Glucose 1-phosphate + ADP-glucose => alpha-Maltose 1-phosphate. ADP-glucose + D-Glucose 1-phosphate <=> ADP + alpha-Maltose 1-phosphate (R11530, EC 2.4.1.342). Catalysed by alpha-maltose-1-phosphate synthase: glgA (KUM42_15215).
- Cellobiose => D-Glucose. Cellobiose + H2O <=> 2 D-Glucose (R00306, EC 3.2.1.21). Catalysed by beta-glucosidase: KUM42_11815; beta-glucosidase: KUM42_12480.
- Cellodextrin => Cellobiose + D-Glucose. Cellodextrin + (n-2) H2O <=> (n-2) D-Glucose + Cellobiose (R02887, EC 3.2.1.21). Catalysed by beta-glucosidase: KUM42_11815; beta-glucosidase: KUM42_12480.
- Starch <=> Dextrin + Maltose (R02112, EC 3.2.1.1, 3.2.1.133). Catalysed by cyclomaltodextrinase / maltogenic alpha-amylase / neopullulanase: KUM42_02280; maltose alpha-D-glucosyltransferase / alpha-amylase: treS (KUM42_05525).
- Maltose => D-Glucose. Maltose + H2O <=> 2 D-Glucose (R00028, EC 3.2.1.20). Catalysed by alpha-glucosidase: KUM42_16790, KUM42_17535.
- Maltose <=> alpha,alpha-Trehalose (R01557, EC 5.4.99.16). Catalysed by maltose alpha-D-glucosyltransferase / alpha-amylase: treS.
- Maltose => D-Glucose + Amylose. Amylose + n D-Glucose <=> n Maltose (R05196, EC 2.4.1.25). Catalysed by 4-alpha-glucanotransferase: malQ.
- Maltose => alpha-Maltose 1-phosphate. ATP + Maltose <=> ADP + alpha-Maltose 1-phosphate (R09945, EC 2.7.1.175). Catalysed by maltokinase: KUM42_05530.
- Cyclomaltodextrin => Maltodextrin. Cyclomaltodextrin + H2O <=> Maltodextrin (R03122, EC 3.2.1.54). Catalysed by cyclomaltodextrinase / maltogenic alpha-amylase / neopullulanase: KUM42_02280.
- Maltodextrin => Maltose. Maltodextrin + H2O <=> Maltose (R11262, EC 3.2.1.1, 3.2.1.133). Catalysed by cyclomaltodextrinase / maltogenic alpha-amylase / neopullulanase: KUM42_02280; maltose alpha-D-glucosyltransferase / alpha-amylase: treS.
- Sucrose => D-Glucose + D-Fructose. Sucrose + H2O <=> D-Fructose + D-Glucose (R00801, EC 3.2.1.20). Catalysed by alpha-glucosidase: KUM42_16790, KUM42_17535.
- beta-D-Glucoside => D-Glucose. beta-D-Glucoside + H2O <=> D-Glucose + ROH (R03527, EC 3.2.1.21). Catalysed by beta-glucosidase: KUM42_11815; beta-glucosidase: KUM42_12480.
